One subsystem of 2494702.15 (emmamglass/ProbioticsAndWomensHealth), a genome-scale metabolic model of Enterobacter huaxiensis: 27 reactions and 28 genes.
The model file names no subsystems; reactions are grouped by the subsystem or pathway that their identifiers have in BiGG, VMH, KEGG or MetaCyc, so a group may be only a fragment of its pathway.
Gene identifiers with a prefix, such as ecle:ECNIH2_02985, appear to be sequence matches in KEGG and can belong to other species.

1. Phsophatidyl-L-serine carboxy-lyase, EC 4.1.1.65
   ps_BS + H+ <=> Phosphatidylethanolamine + CO2  (cytosol)
   Genes: ecle:ECNIH2_02985 or lst:LSS_02669 or tpar:AV541_04870

2. S-Adenosyl-L-methionine:phosphatidylethanolamine N-methyltransferase, EC 2.1.1.17
   S-Adenosyl-L-methionine + Phosphatidylethanolamine <=> Phosphatidyl-N-methylethanolamine + S-Adenosyl-homocysteine + H+  (cytosol)
   Genes: ssal:SPISAL_03725 or htu:Htur_2676

3. S-Adenosyl-L-Methionine:Phosphatidyl-N-Dimethylethanolamine N-Methyltransferase, EC 2.1.1.71
   Phosphatidyl-N-dimethylethanolamine + S-Adenosyl-L-methionine <=> Lecithin + S-Adenosyl-homocysteine + H+  (cytosol)
   Genes: ssal:SPISAL_03725 or htu:Htur_2676

4. Phosphatidyl-N-Methylethanolamine N-Methyltransferase, EC 2.1.1.71
   S-Adenosyl-L-methionine + Phosphatidyl-N-methylethanolamine <=> S-Adenosyl-homocysteine + H+ + Phosphatidyl-N-dimethylethanolamine  (cytosol)
   Genes: ssal:SPISAL_03725 or htu:Htur_2676

5. Phosphatidylcholine phosphatidohydrolase, EC 3.1.4.4
   H2O + Lecithin <=> H+ + Choline + 1,2-diacyl-sn-glycerol 3-phosphate  (cytosol)
   Genes: nba:CUN60_01915

6. CTP:phosphatidate cytidyltransferase, EC 2.7.7.41
   CTP + 1,2-diacyl-sn-glycerol 3-phosphate <=> PPi + CDP-diacylglycerol  (cytosol)
   Genes: ecan:CWI88_18055

7. CDPdiacylglycerol:sn-glycerol-3-phosphate 3-phosphatidyltransferase, EC 2.7.8.5
   Glycerol-3-phosphate + CDP-diacylglycerol <=> Phosphatidylglycerophosphate + CMP + H+  (cytosol)
   Genes: ecle:ECNIH2_14105 or vfi:VF_A0094

8. Phosphatidylglycerophosphate phosphohydrolase, EC 3.1.3.27
   H2O + Phosphatidylglycerophosphate <=> Phosphatidylglycerol + Phosphate  (cytosol)
   Genes: ern:BFV67_16535 or eau:DI57_19810 or ebg:FAI37_16715

9. cardiolipin synthase, EC 2.7.8.-
   2 Phosphatidylglycerol <=> Cardiolipin + Glycerol  (cytosol)
   Genes: msao:MYCSP_10250 or dpd:Deipe_1634 or eclx:LI66_06570 or xph:XppCFBP6546_13635 or ecln:ECNIH4_10200 or caba:SBC2_45820

10. CDPdiacylglycerol phosphatidylhydrolase, EC 3.6.1.26
   H2O + CDP-diacylglycerol <=> CMP + 2 H+ + 1,2-diacyl-sn-glycerol 3-phosphate  (cytosol)
   Genes: enc:ECL_05059

11. Phosphatidylethanolamine phosphatidohydrolase, EC 3.1.4.4
   H2O + Phosphatidylethanolamine <=> H+ + Aminoethanol + 1,2-diacyl-sn-glycerol 3-phosphate  (cytosol)
   Genes: nba:CUN60_01915

12. Phosphatidylcholine 2-acylhydrolase, EC 3.1.1.4
   H2O + Lecithin <=> H+ + 2-Lysolecithin + Fatty acid  (cytosol)
   Genes: lni:CWR52_13570

13. 2-Lysophosphatidylcholine Acylhydrolase, EC 3.1.1.5
   2-Lysolecithin + H2O <=> Carboxylic acid + H+ + Glycerophosphocholine  (cytosol)
   Genes: dal:Dalk_2094

14. L-2-Lysophosphatidylethanolamine aldehydohydrolase, EC 3.1.1.5
   L-1-Lysophosphatidylethanolamine + H2O <=> Carboxylic acid + H+ + Glycerophosphoethanolamine  (cytosol)
   Genes: dal:Dalk_2094

15. 1-Acyl-sn-glycero-3-phosphoethanolamine aldehydohydrolase, EC 3.1.1.5
   L-2-Lysophosphatidylethanolamine + H2O <=> Carboxylic acid + H+ + Glycerophosphoethanolamine  (cytosol)
   Genes: dal:Dalk_2094

16. Phosphatidylserine 1-acylhydrolase, EC 3.1.1.32
   H2O + ps_BS <=> 2-Acyl-sn-glycero-3-phosphoserine + Carboxylic acid + H+  (cytosol)
   Genes: lni:CWR52_13570

17. Phosphatidylethanolamine 2-acylhydrolase, EC 3.1.1.4
   H2O + Phosphatidylethanolamine <=> L-2-Lysophosphatidylethanolamine + Carboxylic acid + H+  (cytosol)
   Genes: lni:CWR52_13570

18. Phosphatidylethanolamine 1-acylhydrolase, EC 3.1.1.32
   H2O + Phosphatidylethanolamine <=> Carboxylic acid + H+ + L-1-Lysophosphatidylethanolamine  (cytosol)
   Genes: lni:CWR52_13570

19. Glycerophosphodiester phosphodiesterase (Glycerophosphoethanolamine), EC 3.1.4.2, 3.1.4.46
   Glycerophosphoethanolamine + H2O => Aminoethanol + H+ + Glycerol-3-phosphate  (cytosol)
   Genes: eclo:ENC_39580 or eau:DI57_17115

20. RXN-6841, EC 1.1.5.3, 1.1.99.5
   FAD + Glycerol-3-phosphate <=> FADH2 + Glycerone-phosphate  (cytosol)
   Genes: ecle:ECNIH2_21805 or ecle:ECNIH2_15850 or enc:ECL_03534 or eau:DI57_03855

21. 1.1.1.8-RXN, EC 1.1.1.94
   NAD + Glycerol-3-phosphate <=> NADH + H+ + Glycerone-phosphate  (cytosol)
   Genes: ecln:ECNIH4_00845

22. Glycerol-3-Phosphate Dehydrogenase (Nad(P)+)-(Nadp), EC 1.1.1.94
   NADP + Glycerol-3-phosphate <=> NADPH + H+ + Glycerone-phosphate  (cytosol)
   Genes: ecln:ECNIH4_00845

23. CTP:sn-glycerol-3-phosphate cytidylyltransferase, EC 2.7.7.39
   CTP + Glycerol-3-phosphate <=> CDPglycerol + PPi  (cytosol)

24. Sn-Glycero-3-Phosphocholine Glycerophosphohydrolase, EC 3.1.4.2, 3.1.4.46
   Glycerophosphocholine + H2O => Choline + H+ + Glycerol-3-phosphate  (cytosol)
   Genes: eclo:ENC_39580 or eau:DI57_17115

25. 2-Acyl-sn-glycero-3-phosphocholine acylhydrolase, EC 3.1.1.5
   3-Lysolecithin + H2O <=> Fatty acid + H+ + Glycerophosphocholine  (cytosol)
   Genes: dal:Dalk_2094

26. Phosphatidylcholine 1-acylhydrolase, EC 3.1.1.32
   H2O + Lecithin <=> H+ + 3-Lysolecithin + Fatty acid  (cytosol)
   Genes: lni:CWR52_13570

27. CDPethanolamine:1,2-diacylglycerol ethanolaminephosphotransferase, EC 2.7.8.1
   CDPethanolamine + 1,2-Diacyl-sn-glycerol <=> CMP + H+ + Phosphatidylethanolamine  (cytosol)

Subsystem: Glycerophospholipid metabolism